A KEGG organism pathway
Organism: Python bivittatus (Burmese python) (Eukaryotes > Animals > Reptiles > Squamata)
The steps and any description are KEGG's general ones. This genome's genes are matched to them by orthology.

Reaction sequence 1
1) L-Glutamate => 4-Aminobutanoate. L-Glutamate <=> 4-Aminobutanoate + CO2 (R00261, EC 4.1.1.15). Catalysed by glutamate decarboxylase: GAD1 (103049112), 103053958, GAD2 (103063935).
2) 4-Aminobutanoate <=> Succinate semialdehyde. 4-Aminobutanoate + 2-Oxoglutarate <=> Succinate semialdehyde + L-Glutamate (R01648, EC 2.6.1.19). Catalysed by 4-aminobutyrate aminotransferase / (S)-3-amino-2-methylpropionate transaminase: ABAT (103048324).
3) Succinate semialdehyde => Succinate. Succinate semialdehyde + NAD+ + H2O <=> Succinate + NADH + H+ (R00713, EC 1.2.1.24). Catalysed by succinate-semialdehyde dehydrogenase: ALDH5A1 (103063078).

Further reactions
  L-Glutamate <=> Ammonia + 2-Oxoglutarate. L-Glutamate + NAD+ + H2O <=> 2-Oxoglutarate + Ammonia + NADH + H+ (R00243, EC 1.4.1.3). Catalysed by glutamate dehydrogenase (NAD(P)+): GLUD1 (103048735), 103064736.
  L-Glutamate <=> Ammonia + 2-Oxoglutarate. L-Glutamate + NADP+ + H2O <=> 2-Oxoglutarate + Ammonia + NADPH + H+ (R00248, EC 1.4.1.3). Catalysed by glutamate dehydrogenase (NAD(P)+): GLUD1, 103064736.
  L-Glutamate => L-Glutamine. ATP + L-Glutamate + Ammonia <=> ADP + Orthophosphate + L-Glutamine (R00253, EC 6.3.1.2). Catalysed by glutamine synthetase: GLUL (103052634), 103058433.
  L-Glutamine => Ammonia + L-Glutamate. L-Glutamine + H2O <=> L-Glutamate + Ammonia (R00256, EC 3.5.1.2, 6.3.5.5). Catalysed by glutaminase: GLS2 (103050380), GLS (103060494); carbamoyl-phosphate synthase / aspartate carbamoyltransferase / dihydroorotase: CAD (103060670).
  Ammonia => Carbamoyl phosphate. 2 ATP + Ammonia + CO2 + H2O <=> 2 ADP + Orthophosphate + Carbamoyl phosphate (R00149, EC 6.3.4.16). Catalysed by carbamoyl-phosphate synthase (ammonia): CPS1 (103061484).
  L-Glutamine => Carbamoyl phosphate. 2 ATP + L-Glutamine + HCO3- + H2O <=> 2 ADP + Orthophosphate + L-Glutamate + Carbamoyl phosphate (R00575, EC 6.3.5.5). Catalysed by carbamoyl-phosphate synthase / aspartate carbamoyltransferase / dihydroorotase: CAD.
  2-Oxoglutaramate => 2-Oxoglutarate. 2-Oxoglutaramate + H2O <=> 2-Oxoglutarate + Ammonia (R00269, EC 3.5.1.3). Catalysed by omega-amidase: NIT2 (103052115).
  L-Glutamine => D-Glucosamine 6-phosphate. L-Glutamine + D-Fructose 6-phosphate <=> L-Glutamate + D-Glucosamine 6-phosphate (R00768, EC 2.6.1.16). Catalysed by glutamine---fructose-6-phosphate transaminase (isomerizing): GFPT1 (103048339), GFPT2 (103059883).
  L-Glutamine => 5-Phosphoribosylamine. 5-Phosphoribosylamine + Diphosphate + L-Glutamate <=> L-Glutamine + 5-Phospho-alpha-D-ribose 1-diphosphate + H2O (R01072, EC 2.4.2.14). Catalysed by amidophosphoribosyltransferase: PPAT (103064571).
  (S)-1-Pyrroline-5-carboxylate <=> L-Glutamate. (S)-1-Pyrroline-5-carboxylate + NAD+ + 2 H2O <=> L-Glutamate + NADH + H+ (R00707, EC 1.2.1.88). Catalysed by 1-pyrroline-5-carboxylate dehydrogenase: ALDH4A1 (103048409).
  (S)-1-Pyrroline-5-carboxylate <=> L-Glutamate. (S)-1-Pyrroline-5-carboxylate + NADP+ + 2 H2O <=> L-Glutamate + NADPH + H+ (R00708, EC 1.2.1.88). Catalysed by 1-pyrroline-5-carboxylate dehydrogenase: ALDH4A1.
  Citrate => beta-Citryl-L-glutamate. ATP + Citrate + L-Glutamate <=> ADP + Orthophosphate + beta-Citryl-L-glutamate (R10677, EC 6.3.1.17). Catalysed by beta-citrylglutamate/N-acetylaspartylglutamate synthase: RIMKLB (103055545).
  L-Alanine <=> Pyruvate. L-Alanine + 2-Oxoglutarate <=> Pyruvate + L-Glutamate (R00258, EC 2.6.1.2). Catalysed by alanine transaminase: GPT (103053092), GPT2 (103065601).
  L-Alanine => Pyruvate. L-Alanine + Glyoxylate <=> Pyruvate + Glycine (R00369, EC 2.6.1.44). Catalysed by alanine-glyoxylate transaminase / (R)-3-amino-2-methylpropionate-pyruvate transaminase: AGXT2 (103060614); alanine-glyoxylate transaminase / serine-glyoxylate transaminase / serine-pyruvate transaminase: AGXT (103062103).
  2-Oxosuccinamate => Oxaloacetate. 2-Oxosuccinamate + H2O <=> Oxaloacetate + Ammonia (R00348, EC 3.5.1.3). Catalysed by omega-amidase: NIT2.
  L-Aspartate <=> Oxaloacetate. L-Aspartate + 2-Oxoglutarate <=> Oxaloacetate + L-Glutamate (R00355, EC 2.6.1.1). Catalysed by aspartate aminotransferase, cytoplasmic: GOT1 (103056766), GOT1L1 (103063653); aspartate aminotransferase, mitochondrial: GOT2 (103065920).
  L-Aspartate => Oxaloacetate. L-Aspartate + H2O + Oxygen <=> Oxaloacetate + Ammonia + Hydrogen peroxide (R00357, EC 1.4.3.2). Catalysed by L-amino-acid oxidase: 103050915, 103053826, 103058185.
  D-Aspartate => Oxaloacetate. D-Aspartate + H2O + Oxygen <=> Oxaloacetate + Ammonia + Hydrogen peroxide (R00359, EC 1.4.3.1). Catalysed by D-aspartate oxidase: DDO (103067246).
  L-Asparagine => L-Aspartate. L-Asparagine + H2O <=> L-Aspartate + Ammonia (R00485, EC 3.5.1.1). Catalysed by L-asparaginase / beta-aspartyl-peptidase: 103061291.
  L-Aspartate => N-Acetyl-L-aspartate. Acetyl-CoA + L-Aspartate <=> CoA + N-Acetyl-L-aspartate (R00487, EC 2.3.1.17). Catalysed by aspartate N-acetyltransferase: ASPNAT (103061437).
  N-Acetyl-L-aspartate => L-Aspartate. N-Acetyl-L-aspartate + H2O <=> Acetate + L-Aspartate (R00488, EC 3.5.1.15). Catalysed by aspartoacylase: ASPA (103064073).
  L-Aspartate <=> L-Asparagine. ATP + L-Aspartate + L-Glutamine + H2O <=> AMP + Diphosphate + L-Asparagine + L-Glutamate (R00578, EC 6.3.5.4). Catalysed by asparagine synthase (glutamine-hydrolysing): ASNS (103050125).
  L-Aspartate => N6-(1,2-Dicarboxyethyl)-AMP. GTP + IMP + L-Aspartate <=> GDP + Orthophosphate + N6-(1,2-Dicarboxyethyl)-AMP (R01135, EC 6.3.4.4). Catalysed by adenylosuccinate synthase: ADSS2 (103048069), 103049689, ADSS1 (103062350).
  N6-(1,2-Dicarboxyethyl)-AMP => Fumarate. N6-(1,2-Dicarboxyethyl)-AMP <=> Fumarate + AMP (R01083, EC 4.3.2.2). Catalysed by adenylosuccinate lyase: ADSL (103057790).
  L-Aspartate => N-Carbamoyl-L-aspartate. Carbamoyl phosphate + L-Aspartate <=> Orthophosphate + N-Carbamoyl-L-aspartate (R01397, EC 2.1.3.2). Catalysed by carbamoyl-phosphate synthase / aspartate carbamoyltransferase / dihydroorotase: CAD.
  L-Aspartate => N-(L-Arginino)succinate. ATP + L-Citrulline + L-Aspartate <=> AMP + Diphosphate + N-(L-Arginino)succinate (R01954, EC 6.3.4.5). Catalysed by argininosuccinate synthase: ASS1 (103058545).
  N-(L-Arginino)succinate => Fumarate. N-(L-Arginino)succinate <=> Fumarate + L-Arginine (R01086, EC 4.3.2.1). Catalysed by argininosuccinate lyase: ASL (103063656).
  N-Acetyl-L-aspartate => N-Acetylaspartylglutamate. ATP + N-Acetyl-L-aspartate + L-Glutamate <=> ADP + Orthophosphate + N-Acetylaspartylglutamate (R10678, EC 6.3.2.41). Catalysed by beta-citrylglutamate/N-acetylaspartylglutamate synthase: RIMKLB.
  N-Acetylaspartylglutamate => N-Acetyl-L-aspartate. N-Acetylaspartylglutamate + H2O <=> N-Acetyl-L-aspartate + L-Glutamate (R10687, EC 3.4.17.21). Catalysed by glutamate carboxypeptidase II (folate hydrolase 1): 103055697.
  N-Acetylaspartylglutamylglutamate => N-Acetylaspartylglutamate. N-Acetylaspartylglutamylglutamate + H2O <=> N-Acetylaspartylglutamate + L-Glutamate (R10688, EC 3.4.17.21). Catalysed by glutamate carboxypeptidase II (folate hydrolase 1): 103055697.

Compounds on the reference map, across all species
Ammonia; Pyruvate; L-Glutamate; 2-Oxoglutarate; Oxaloacetate; L-Alanine; Succinate; L-Aspartate; L-Glutamine; Fumarate; L-Asparagine; Citrate; Carbamoyl phosphate; Succinate semialdehyde; 4-Aminobutanoate; D-Glucosamine 6-phosphate; D-Aspartate; N-Carbamoyl-L-aspartate; 2-Oxoglutaramate; N-Acetyl-L-aspartate; 2-Oxosuccinamate; 5-Phosphoribosylamine; N-(L-Arginino)succinate; N6-(1,2-Dicarboxyethyl)-AMP; (S)-1-Pyrroline-5-carboxylate; N-Acetylaspartylglutamate; beta-Citryl-L-glutamate; N-Acetylaspartylglutamylglutamate

Name of this pathway: Alanine, aspartate and glutamate metabolism - Python bivittatus (Burmese python)
KEGG pathway pbi00250
Class: Metabolism > Amino acid metabolism

Modules complete in this genome
  GABA (gamma-Aminobutyrate) shunt (M00027)

Related pathways
  Glycolysis / Gluconeogenesis; Citrate cycle (TCA cycle); Arginine biosynthesis; Purine metabolism; Pyrimidine metabolism; Glycine, serine and threonine metabolism; Arginine and proline metabolism; Histidine metabolism; beta-Alanine metabolism; D-Amino acid metabolism; Glutathione metabolism; Amino sugar and nucleotide sugar metabolism; Pyruvate metabolism; Glyoxylate and dicarboxylate metabolism; Butanoate metabolism; Nicotinate and nicotinamide metabolism; Pantothenate and CoA biosynthesis; Porphyrin metabolism; Nitrogen metabolism
